Glycerophospholipid metabolism - Gamma proteobacterium HdN1
KEGG pathway gpb00564
Organism: Gamma proteobacterium HdN1 (Prokaryotes > Bacteria > other Gammaproteobacteria > unclassified Gammaproteobacteria)
Derived from the reference map by orthology, which does not show that the pathway is active here.
Class: Metabolism > Lipid metabolism

Phosphatidylethanolamine (PE) biosynthesis, PA => PS => PE (module M00093, complete in this genome):
1. Phosphatidate => CDP-diacylglycerol. CTP + Phosphatidate <=> Diphosphate + CDP-diacylglycerol (R01799, EC 2.7.7.41). Catalysed by phosphatidate cytidylyltransferase: HDN1F_07730, cdsA (HDN1F_28250).
2. CDP-diacylglycerol => Phosphatidylserine. CDP-diacylglycerol + L-Serine <=> CMP + Phosphatidylserine (R01800, EC 2.7.8.8). Catalysed by CDP-diacylglycerol---serine O-phosphatidyltransferase: pssA (HDN1F_03480).
3. Phosphatidylserine => Phosphatidylethanolamine. Phosphatidylserine <=> Phosphatidylethanolamine + CO2 (R02055, EC 4.1.1.65). Catalysed by phosphatidylserine decarboxylase: psd (HDN1F_18880).

Further reactions:
Phosphatidylcholine => 1-Acyl-sn-glycero-3-phosphocholine. Phosphatidylcholine + H2O <=> 1-Acyl-sn-glycero-3-phosphocholine + Fatty acid (R01315, EC 3.1.1.4). Catalysed by TAG lipase / steryl ester hydrolase / phospholipase A2 / LPA acyltransferase: HDN1F_03120.
sn-Glycero-3-phosphocholine => sn-Glycerol 3-phosphate + Choline. sn-Glycero-3-phosphocholine + H2O <=> Choline + sn-Glycerol 3-phosphate (R01030, EC 3.1.4.46). Catalysed by glycerophosphoryl diester phosphodiesterase: HDN1F_33060.
sn-Glycerol 3-phosphate <=> Glycerone phosphate. sn-Glycerol 3-phosphate + NAD+ <=> Glycerone phosphate + NADH + H+ (R00842, EC 1.1.1.94). Catalysed by glycerol-3-phosphate dehydrogenase (NAD(P)+): gpsA (HDN1F_15890).
1-Acyl-sn-glycerol 3-phosphate => Phosphatidate. Phosphatidate + CoA <=> 1-Acyl-sn-glycerol 3-phosphate + Acyl-CoA (R02241, EC 2.3.1.51). Catalysed by 1-acyl-sn-glycerol-3-phosphate acyltransferase: HDN1F_00050; TAG lipase / steryl ester hydrolase / phospholipase A2 / LPA acyltransferase: HDN1F_03120.
sn-Glycerol 3-phosphate <=> Glycerone phosphate. sn-Glycerol 3-phosphate + NADP+ <=> Glycerone phosphate + NADPH + H+ (R00844, EC 1.1.1.94). Catalysed by glycerol-3-phosphate dehydrogenase (NAD(P)+): gpsA.
sn-Glycerol 3-phosphate <=> Glycerone phosphate. sn-Glycerol 3-phosphate + FAD <=> Glycerone phosphate + FADH2 (R00848, EC 1.1.5.3). Catalysed by glycerol-3-phosphate dehydrogenase: glpD (HDN1F_32220), HDN1F_33950.
sn-Glycerol 3-phosphate => 1-Acyl-sn-glycerol 3-phosphate. sn-Glycerol 3-phosphate + Acyl-CoA <=> 1-Acyl-sn-glycerol 3-phosphate + CoA (R00851, EC 2.3.1.15). Catalysed by glycerol-3-phosphate O-acyltransferase: plsB (HDN1F_28520).
sn-Glycerol 3-phosphate => 1-Acyl-sn-glycerol 3-phosphate. Acyl phosphate + sn-Glycerol 3-phosphate <=> 1-Acyl-sn-glycerol 3-phosphate + Orthophosphate (R12241, EC 2.3.1.275). Catalysed by acyl phosphate:glycerol-3-phosphate acyltransferase: HDN1F_27590.
Phosphatidylethanolamine => 1-Acyl-sn-glycero-3-phosphoethanolamine. Phosphatidylethanolamine + H2O <=> 1-Acyl-sn-glycero-3-phosphoethanolamine + Fatty acid (R02053, EC 3.1.1.4). Catalysed by TAG lipase / steryl ester hydrolase / phospholipase A2 / LPA acyltransferase: HDN1F_03120.
sn-Glycero-3-phosphoethanolamine => Ethanolamine + sn-Glycerol 3-phosphate. sn-Glycero-3-phosphoethanolamine + H2O <=> Ethanolamine + sn-Glycerol 3-phosphate (R01470, EC 3.1.4.46). Catalysed by glycerophosphoryl diester phosphodiesterase: HDN1F_33060.
CDP-diacylglycerol => Phosphatidylglycerophosphate. CDP-diacylglycerol + sn-Glycerol 3-phosphate <=> CMP + Phosphatidylglycerophosphate (R01801, EC 2.7.8.5). Catalysed by CDP-diacylglycerol---glycerol-3-phosphate 3-phosphatidyltransferase: pgsA2 (HDN1F_34520).
Phosphatidylglycerophosphate => Phosphatidylglycerol. Phosphatidylglycerophosphate + H2O <=> Phosphatidylglycerol + Orthophosphate (R02029, EC 3.1.3.27). Catalysed by phosphatidylglycerophosphatase A: pgpA (HDN1F_25470).
Phosphatidylglycerol => Cardiolipin. 2 Phosphatidylglycerol <=> Cardiolipin + Glycerol (R07390, EC 2.7.8.-). Catalysed by cardiolipin synthase A/B: HDN1F_11870.

Modules complete in this genome:
Phosphatidylethanolamine (PE) biosynthesis, PA => PS => PE (M00093)
